L-serine biosynthesis in Coleofasciculus chthonoplastes PCC 7420

Class: Amino-acid biosynthesis. Proteins placed by automatic annotation (unreviewed entries).

Sub-pathway: L-serine from 3-phospho-D-glycerate
Step 1 of 3: phosphoglycerate dehydrogenase (EC 1.1.1.95); 2-oxoglutarate reductase (EC 1.1.1.399). Genes: MC7420_1244 (B4VRK0)
  (2R)-3-phosphoglycerate + NAD(+) = 3-phosphooxypyruvate + NADH + H(+) [RHEA:12641]
  (R)-2-hydroxyglutarate + NAD(+) = 2-oxoglutarate + NADH + H(+) [RHEA:49612]
